Clusters of the STRING functional association network
Organism: Caenorhabditis elegans

Phospholipid homeostasis, and Adiponectin-activated signaling pathway: K12H6.6, paqr-2, Y48G8AL.13, Y63D3A.8, iglr-2
Purine metabolism: B0001.4, pacs-1, rnr-2, C06G3.5, let-754, C29F7.3, ampd-1, adss-1, C47B2.2, atic-1, pde-3, E02H1.6, apy-1, pfas-1, F19B6.1, F25B5.3, ndk-1, F32D1.5, F38B2.4, F38B6.4, F40F8.1, K02D7.1, uda-1, gmps-1, R05G6.5, adsl-1, mig-23, R07H5.8, guk-1, ppat-1, T19B4.3, T22D1.3, rnr-1, hprt-1, Y10G11A.1, hap-1, ZK563.7, ZK673.2, ZK909.3
Nucleobase-containing compound kinase activity, and Uridine-diphosphatase activity: B0001.4, rnr-2, let-754, C29F7.3, C47B2.2, E02H1.6, apy-1, F19B6.1, ndk-1, F38B2.4, F40F8.1, uda-1, R05G6.5, mig-23, guk-1, rnr-1, hap-1, ZK563.7, ZK673.2, ZK909.3
Mixed, incl. Adenylate kinase activity, and Ribonucleoside-diphosphate reductase activity: rnr-2, let-754, E02H1.6, ndk-1, F38B2.4, R05G6.5, guk-1, rnr-1, hap-1, ZK563.7, ZK673.2, ZK909.3
Mixed, incl. Nucleoside diphosphate kinase-like domain superfamily, and Apyrase: ndk-1, R05G6.5, guk-1, hap-1, ZK563.7, ZK909.3
Adenylate kinase activity, and Ribonucleoside-diphosphate reductase activity: rnr-2, let-754, E02H1.6, F38B2.4, rnr-1, ZK673.2
CTP salvage, and UMP-CMP kinase: B0001.4, C29F7.3, C47B2.2, F19B6.1, F40F8.1
Purine nucleoside monophosphate biosynthetic process, and Pyrimidine 5-nucleotidase (UMPH-1): pacs-1, C06G3.5, ampd-1, adss-1, atic-1, pde-3, pfas-1, F25B5.3, F32D1.5, F38B6.4, K02D7.1, gmps-1, adsl-1, R07H5.8, ppat-1, T19B4.3, T22D1.3, hprt-1, Y10G11A.1
Purine biosynthesis: pacs-1, adss-1, atic-1, pfas-1, F32D1.5, F38B6.4, gmps-1, adsl-1, ppat-1, T22D1.3
Purine biosynthesis: adss-1, F32D1.5, gmps-1, adsl-1, T22D1.3
De novo IMP biosynthetic process: pacs-1, atic-1, pfas-1, F38B6.4, ppat-1
Purine salvage: C06G3.5, ampd-1, K02D7.1, R07H5.8, T19B4.3, hprt-1
Cytidine and deoxycytidylate deaminase domain, and Protein of unknown function DUF1265: C25G4.8, cdd-1, F09E5.3, F13H8.12, F14D7.1, F44E2.8, cdd-2, JC8.4, dut-1, R13A5.10, dtmk-1, T16A9.3, W03D8.7, thk-1, Y47D3A.14, Y48A6B.7, ZK643.2, upp-1
Cytidine and deoxycytidylate deaminase domain, and Pyrimidine deoxyribonucleoside triphosphate metabolic process: cdd-1, F09E5.3, cdd-2, JC8.4, dut-1, dtmk-1, T16A9.3, W03D8.7, thk-1, Y47D3A.14, Y48A6B.7, ZK643.2, upp-1
Deoxyribonucleoside metabolic process, and Deoxyribose phosphate biosynthetic process: cdd-1, F09E5.3, cdd-2, dut-1, dtmk-1, thk-1, ZK643.2, upp-1
Pyrimidine nucleobase metabolic process, and Permease family: dpyd-1, cytb-5.1, dhp-2, C51E3.6, D2023.1, pyr-1, upb-1, eas-1, F58B4.2, dhp-1, R11E3.2, R12E2.11, T05H4.4, hpo-19, umps-1, T07G12.2, T07G12.4, cytb-5.2, dhod-1, unc-33, Y52B11A.3, Y59E9AL.4
Pyrimidine nucleobase metabolic process, and Permease family: dpyd-1, dhp-2, C51E3.6, pyr-1, upb-1, eas-1, dhp-1, R11E3.2, R12E2.11, umps-1, T07G12.2, T07G12.4, dhod-1, unc-33, Y52B11A.3, Y59E9AL.4
Pyrimidine nucleobase metabolic process: dpyd-1, dhp-2, pyr-1, upb-1, eas-1, dhp-1, R12E2.11, umps-1, dhod-1, unc-33, Y52B11A.3
De novo UMP biosynthetic process, and Amidohydrolase family: pyr-1, eas-1, R12E2.11, dhod-1, unc-33
NADH:cytochrome b5 reductase-like, and Cytochrome b5, heme-binding site: cytb-5.1, D2023.1, F58B4.2, T05H4.4, hpo-19, cytb-5.2
Mixed, incl. Phosphate bond hydrolysis by NUDT proteins, and Nicotinamide salvaging: C50F4.16, F09E5.8, F57B9.1, pdxk-1, R107.2, T04C12.8, ndx-1, ndx-2, W02H5.19, W02H5.2, ctps-1, Y18D10A.3, ndx-4, Y72A10A.1
NUDIX hydrolase, and Diadenosine polyphosphate catabolic process: C50F4.16, ndx-1, ndx-2, ctps-1, ndx-4
Nicotinamide salvaging, and Vitamin B6 metabolic process: F09E5.8, F57B9.1, pdxk-1, R107.2, T04C12.8, Y18D10A.3, Y72A10A.1
Nicotinate and nicotinamide metabolism, and Nicotinamidase activity: C04E6.7, sir-2.4, nnt-1, C17E4.10, qns-1, ndx-9, nmat-2, sir-2.3, sir-2.2, R10H10.6, nmat-1, Y17G7B.10, nprt-1, pnc-2, Y77E11A.2, ZK892.4
Nicotinate and nicotinamide metabolism: sir-2.4, nnt-1, qns-1, ndx-9, nmat-2, sir-2.3, sir-2.2, nmat-1, Y17G7B.10, nprt-1, Y77E11A.2
NAD biosynthetic process: qns-1, ndx-9, nmat-2, nmat-1, nprt-1
NAD kinase, and Sir2 family: sir-2.4, nnt-1, sir-2.2, Y17G7B.10, Y77E11A.2
Mixed, incl. Amidase, and Carbon-nitrogen ligase activity, with glutamine as amido-N-donor: faah-1, faah-2, npr-19, pkg-2, C27A7.5, C39B5.6, C55A6.12, F15A8.6, F17C8.9, nars-1, asns-1, egl-4, faah-3, K11G9.2, asns-2, M18.3, R04B3.2, T04F3.1, VF13D12L.3, npr-32, nape-2, nape-1, faah-6, Y41D4A.6, Y48E1B.17, Y53F4B.18, faah-4, faah-5, Y66D12A.7, Y71H2AM.13, fic-1
Mixed, incl. Amidase, and Beta-lactamase superfamily domain: faah-1, faah-2, npr-19, C39B5.6, F15A8.6, nars-1, faah-3, K11G9.2, npr-32, nape-2, nape-1, faah-6, Y41D4A.6, Y53F4B.18, faah-4, faah-5, Y66D12A.7, Y71H2AM.13
Amidase, and glutamyl-tRNA(Gln) amidotransferase complex: faah-2, C39B5.6, F15A8.6, nars-1, faah-3, K11G9.2, Y41D4A.6, Y53F4B.18, faah-5, Y66D12A.7, Y71H2AM.13
Amidase, and Esterase CM06B1-like: F15A8.6, faah-3, K11G9.2, Y53F4B.18, faah-5, Y71H2AM.13
glutamyl-tRNA(Gln) amidotransferase complex, and asparagine-tRNA ligase activity: faah-2, C39B5.6, nars-1, Y41D4A.6, Y66D12A.7
Amidase activity, and Beta-lactamase superfamily domain: faah-1, npr-19, npr-32, nape-2, nape-1, faah-6, faah-4
Mixed, incl. Asparagine synthase, and cGMP effects: pkg-2, C27A7.5, C55A6.12, F17C8.9, asns-1, egl-4, asns-2, M18.3, R04B3.2, T04F3.1, VF13D12L.3, Y48E1B.17, fic-1
Asparagine synthase, and cGMP effects: pkg-2, C27A7.5, C55A6.12, F17C8.9, asns-1, egl-4, asns-2, M18.3
Mixed, incl. Sulfide oxidation to sulfate, and Haloacid dehalogenase-like hydrolase: C05D11.5, srsx-12, srsx-13, srsx-16, ndx-7, C45E5.1, C53A3.2, nhr-89, dct-7, srsx-10, F32D8.12, F32D8.14, F32D8.4, srsx-1, F41E6.5, F44E7.2, srsx-8, K08B12.3, mnk-1, Y17G7B.3, Y53F4B.39, lep-2, srsx-6, ZC449.7, ZC449.8
Mixed, incl. Sulfide oxidation to sulfate, and Lactate metabolic process: C05D11.5, srsx-12, srsx-13, srsx-16, ndx-7, srsx-10, F32D8.12, F32D8.14, F32D8.4, srsx-1, srsx-8, mnk-1, Y17G7B.3, Y53F4B.39, lep-2, srsx-6, ZC449.7, ZC449.8
Mixed, incl. Sulfide oxidation to sulfate, and Lactate dehydrogenase activity: C05D11.5, srsx-12, srsx-13, srsx-10, F32D8.12, F32D8.14, F32D8.4, srsx-1, srsx-8, ZC449.7, ZC449.8
Mixed, incl. Lactate dehydrogenase activity, and R2TP complex: srsx-12, F32D8.12, F32D8.14, F32D8.4, srsx-1, ZC449.7
2-phosphoglycolate phosphatase, eukaryotic, and FMN: C53A3.2, nhr-89, dct-7, F41E6.5, F44E7.2
